Organism: Apostasia shenzhenica. Proteins placed by automatic annotation (unreviewed entries).

Sub-pathway: phosphatidylethanolamine from CDP-diacylglycerol
Step 1 of 2: CDP-diacylglycerol--serine O-phosphatidyltransferase (EC 2.7.8.8). Genes: AXF42_Ash014165 (A0A2I0A139), AXF42_Ash005641 (A0A2I0BBX9)
  a CDP-1,2-diacyl-sn-glycerol + L-serine = a 1,2-diacyl-sn-glycero-3-phospho-L-serine + CMP + H(+) [RHEA:16913]
Step 2 of 2: phosphatidylserine decarboxylase (EC 4.1.1.65). Genes: PSD2 (AXF42_Ash002429, A0A2I0ANQ0)
  a 1,2-diacyl-sn-glycero-3-phospho-L-serine + H(+) = a 1,2-diacyl-sn-glycero-3-phosphoethanolamine + CO2 [RHEA:20828]

Sub-pathway: phosphatidylethanolamine from ethanolamine
Step 2 of 3: ethanolamine-phosphate cytidylyltransferase (EC 2.7.7.14). Genes: AXF42_Ash010607 (A0A2I0A6K6)
  phosphoethanolamine + CTP + H(+) = CDP-ethanolamine + diphosphate [RHEA:24592]

Not placed at a step:
Other members. Genes: AXF42_Ash001892 (A0A2I0ABI7), AXF42_Ash005171 (A0A2I0B8M8)

Pathway: phosphatidylethanolamine biosynthesis (phospholipid metabolism) in Apostasia shenzhenica.
